Dopamine biosynthesis in Nycticryphes semicollaris

Class: Catecholamine biosynthesis. Proteins placed by automatic annotation (unreviewed entries).

Other members. Genes: Th_0 (NYCSEM_R05614, A0A7L1HUJ7)
